Organism: Porphyromonas levii. Proteins placed by automatic annotation (unreviewed entries).

Sub-pathway: 1-deoxy-D-xylulose 5-phosphate from D-glyceraldehyde 3-phosphate and pyruvate
Step 1 of 1: 1-deoxy-D-xylulose-5-phosphate synthase (EC 2.2.1.7). Genes: dxs (E4P47_01065, A0A4Y8WRR9)
  D-glyceraldehyde 3-phosphate + pyruvate + H(+) = 1-deoxy-D-xylulose 5-phosphate + CO2 [RHEA:12605]

Pathway: 1-deoxy-D-xylulose 5-phosphate biosynthesis (metabolic intermediate biosynthesis) in Porphyromonas levii.
